Glutathione metabolism in Catellatospora coxensis

Class: Sulfur metabolism. Proteins placed by automatic annotation (unreviewed entries).

Member: glutathione gamma-glutamate hydrolase (EC 3.4.19.13); gamma-glutamyltransferase (EC 2.3.2.2). Genes: ggt (Cco03nite_64010, A0A8J3PC91)
  an S-substituted glutathione + H2O = an S-substituted L-cysteinylglycine + L-glutamate [RHEA:59468]
  an N-terminal (5-L-glutamyl)-[peptide] + an alpha-amino acid = 5-L-glutamyl amino acid + an N-terminal L-alpha-aminoacyl-[peptide] [RHEA:23904]
  glutathione + H2O = L-cysteinylglycine + L-glutamate [RHEA:28807]
